One subsystem of KBase model GCF_001011155.1, a genome-scale metabolic model of Hoeflea sp. IMCC20628: 5 reactions and 4 genes.
The model file names no subsystems; reactions are grouped by the subsystem or pathway that their identifiers have in BiGG, VMH, KEGG or MetaCyc, so a group may be only a fragment of its pathway.

1. 3-Hydroxy-L-kynurenine hydrolase, EC 3.7.1.3
   H2O + 3-Hydroxy-L-kynurenine → L-Alanine + H+ + 3-Hydroxyanthranilate  (cytosol)
   Genes: IMCC20628_RS06905

2. L-Tryptophan decarboxy-lyase, EC 4.1.1.105, 4.1.1.28
   L-Tryptophan + H+ → CO2 + Tryptamine  (cytosol)
   Genes: IMCC20628_RS13115

3. 3-(indol-3-yl)pyruvate carboxy-lyase [(2-indol-3-yl)acetaldehyde-forming], EC 4.1.1.43, 4.1.1.74
   H+ + Indolepyruvate → CO2 + Indoleacetaldehyde  (cytosol)
   Genes: IMCC20628_RS13115

4. Indole-3-acetamide amidohydrolase, EC 3.5.1.4
   H2O + Indole-3-acetamide → NH3 + Indoleacetate  (cytosol)
   Genes: IMCC20628_RS05620

5. L-tryptophan:oxygen 2,3-oxidoreductase (decyclizing), EC 1.13.11.11, 1.13.11.52
   O2 + L-Tryptophan → N-Formylkynurenine  (cytosol)
   Genes: IMCC20628_RS06910

Subsystem: Tryptophan metabolism